Vitamin B12 metabolism in Prevotella denticola CRIS 18C A
Subsystem of AGORA2 Prevotella denticola CRIS 18C A, a genome-scale metabolic model of Prevotella denticola CRIS 18C A, version 2.01. It holds 7 reactions and 1 gene.
Reactions are grouped by the subsystem they have in other AGORA2 strains.

- ATP + Cobinamide + H+ <-> Adenosyl cobinamide + triphosphate(5-) in the cytoplasm. Cobinamide adenyltransferase (EC 2.5.1.17), no gene assigned.
- Adenosyl cobinamide + ATP -> Adenosyl cobinamide phosphate + ADP + H+ in the cytoplasm. Adenosyl cobinamide kinase (EC 2.7.1.156), no gene assigned.
- Adenosyl cobinamide phosphate + GTP + H+ -> Adenosine-GDP-cobinamide + Diphosphate in the cytoplasm. Adenosyl cobinamide phosphate guanyltransferase (EC 2.7.1.156), no gene assigned.
- Adenosine-GDP-cobinamide + N1-(alpha-D-ribosyl)-5,6-dimethylbenzimidazole -> Adenosylcobalamin + GMP + H+ in the cytoplasm. Adenosylcobalamin 5-phosphate synthase (EC 3.1.3.73), no gene assigned.
- 2 S-Adenosyl-L-methionine + Coproporphyrinogen III -> 2 CO2 + 2 5-Deoxyadenosine + 2 L-methionine + Protoporphyrinogen IX in the cytoplasm. Oxygen Independent coproporphyrinogen-III oxidase (EC 1.3.99.22), no gene assigned.
- ATP + Cob(I)yrinate a,c diamide + H+ -> Adenosyl cobyrinate diamide + triphosphate(5-) in the cytoplasm. cob(I)yrinic acid a,c-diamide adenosyltransferase (EC 2.5.1.17), encoded by 944557.3.411_30.peg.
- N1-(5-Phospho-alpha-D-ribosyl)-5,6-dimethylbenzimidazole + H2O -> phosphate + N1-(alpha-D-ribosyl)-5,6-dimethylbenzimidazole in the cytoplasm. alpha-ribazole 5-phosphate phosphatase (EC 3.1.3.-), no gene assigned.